Organism: Cardamine hirsuta
Source: MapMan bin assignment (PLAZA 5.0)

3-ketoacyl-CoA synthase (22):
CARHR001340 CARHR003550 CARHR007500 CARHR007510 CARHR020020 CARHR026010 CARHR061310 CARHR064470 CARHR105550 CARHR106510 CARHR115080 CARHR118530 CARHR121740 CARHR142090 CARHR161920 CARHR179720 CARHR182650 CARHR208740 CARHR242540 CARHR242890 CARHR242900 CARHR242910

Subgroup 2 (4):
CARHR068310, CARHR080980, CARHR081000, CARHR245190

MapMan bin: Lipid metabolism > fatty acid biosynthesis > endoplasmic reticulum-localized fatty acid elongase (FAE) system > fatty acid elongation complex > condensing enzyme activities
Identifier: 5.1.6.1.4
Parent bin: Lipid metabolism > fatty acid biosynthesis > endoplasmic reticulum-localized fatty acid elongase (FAE) system > fatty acid elongation complex
Child terms with annotated genes: Lipid metabolism > fatty acid biosynthesis > endoplasmic reticulum-localized fatty acid elongase (FAE) system > fatty acid elongation complex > condensing enzyme activities > 3-ketoacyl-CoA synthase (KCS) (22); Lipid metabolism > fatty acid biosynthesis > endoplasmic reticulum-localized fatty acid elongase (FAE) system > fatty acid elongation complex > condensing enzyme activities > condensing enzyme (ELO) (4)
